Type II secretion/Type IV pili in Roseimicrobium ORNL1

Genome GCF_011044495.1 (Verrucomicrobiota); 14 of 27 orthologous groups present.

- FimT, Type IV pilus assembly protein FimT or FimU (COG4970): G5S37_RS15440 (WP_165205366.1, 249 aa), G5S37_RS23730 (WP_276616985.1, 228 aa), G5S37_RS31435 (WP_165210821.1, 213 aa)
- GspD, Type II/type III secretion systems/type IV pilus secretin GspD/PulD/PilQ/YscC/InvG/EscC/HrcC,GspD/ SctC family (COG1450): G5S37_RS01660 (WP_165200112.1, 948 aa), G5S37_RS05060 (WP_165201475.1, 598 aa), G5S37_RS12085 (WP_165204153.1, 905 aa), G5S37_RS15025 (WP_165205288.1, 469 aa), G5S37_RS24270 (WP_240914704.1, 826 aa), G5S37_RS25730 (WP_165207986.1, 689 aa), G5S37_RS26665 (WP_240914721.1, 803 aa), G5S37_RS30710 (WP_165210434.1, 855 aa), G5S37_RS32805 (WP_165211131.1, 904 aa)
- GspE, Type II secretion system/type IV pilus assembly ATPase GspE/PulE/PilB (COG2804): G5S37_RS06000 (WP_165201788.1, 552 aa), G5S37_RS06005 (WP_165201789.1, 557 aa), G5S37_RS09215 (WP_165202959.1, 564 aa), G5S37_RS25740 (WP_165207990.1, 563 aa), G5S37_RS28915 (WP_165209411.1, 606 aa)
- GspF, Type II secretion system/type IV pilus membrane platform protein GspF/PulF/PilC (COG1459): G5S37_RS06010 (WP_165201790.1, 426 aa), G5S37_RS09205 (WP_165202955.1, 456 aa), G5S37_RS23910 (WP_165207368.1, 326 aa), G5S37_RS25745 (WP_165207992.1, 405 aa), G5S37_RS28910 (WP_165209409.1, 445 aa)
- GspL, Type II secretion system/type IV pilus alignment protein GspL/PulL/PilM (COG4972): G5S37_RS24285 (WP_165207441.1, 590 aa)
- GspM, Type II secretion system/type IV pilus alignment protein GspM/PulM/PilN (COG3166): G5S37_RS12100 (WP_165204161.1, 406 aa), G5S37_RS24285 (WP_165207441.1, 590 aa), G5S37_RS32010 (WP_165211122.1, 411 aa)
- GspO, Type II secretion system/type IV prepilin peptidase GspO/PulO/PilD (COG1989): G5S37_RS18600 (WP_165205954.1, 406 aa)
- GspO, Type II secretion system/type IV prepilin peptidase GspO/PulO/PilD (COG2165): G5S37_RS01625 (WP_165200098.1, 228 aa), G5S37_RS05595 (WP_165201655.1, 368 aa), G5S37_RS05600 (WP_165201657.1, 214 aa), G5S37_RS06015 (WP_165201791.1, 208 aa), G5S37_RS10125 (WP_165203343.1, 168 aa), G5S37_RS10135 (WP_165203347.1, 220 aa), G5S37_RS12120 (WP_165204170.1, 230 aa), G5S37_RS12125 (WP_165204173.1, 156 aa), G5S37_RS15445 (WP_165205367.1, 370 aa), G5S37_RS20890 (WP_165206380.1, 156 aa), G5S37_RS21845 (WP_276616978.1, 166 aa), G5S37_RS23735 (WP_165207334.1, 351 aa), G5S37_RS25710 (WP_165207978.1, 140 aa), G5S37_RS25755 (WP_165207996.1, 138 aa), G5S37_RS28890 (WP_206026197.1, 250 aa), G5S37_RS28895 (WP_165209404.1, 161 aa), G5S37_RS28905 (WP_165209407.1, 150 aa), G5S37_RS29275 (WP_165209615.1, 134 aa), G5S37_RS30545 (WP_165212040.1, 183 aa), G5S37_RS31430 (WP_165210818.1, 378 aa), G5S37_RS31875 (WP_165211059.1, 179 aa), G5S37_RS32755 (WP_165207549.1, 231 aa)
- PulJ, Type II secretion system protein PulJ/XcpW (COG4795): G5S37_RS01635 (WP_165200102.1, 310 aa), G5S37_RS10130 (WP_165203345.1, 397 aa)
- PilE, Type IV pilus minor pilin/pseudopilin PilE (COG4968): G5S37_RS17170 (WP_165205685.1, 211 aa), G5S37_RS18990 (WP_165206025.1, 265 aa)
- PilF, Type IV pilus assembly pilotin PilF, contains TPR repeats (COG3063): G5S37_RS03470 (WP_165200881.1, 293 aa), G5S37_RS09555 (WP_165203106.1, 2167 aa), G5S37_RS17220 (WP_165205695.1, 887 aa), G5S37_RS21940 (WP_165206658.1, 860 aa), G5S37_RS26665 (WP_240914721.1, 803 aa)
- PilT, Type IV pilus retraction ATPase PilT/PilU (COG2805): G5S37_RS08825 (WP_165202818.1, 367 aa), G5S37_RS08830 (WP_165202820.1, 381 aa), G5S37_RS25775 (WP_165208014.1, 387 aa), G5S37_RS25975 (WP_165208098.1, 369 aa), G5S37_RS25980 (WP_165208100.1, 351 aa)
- PilV, Type IV pilus minor pilin/pseudopilin PilV (COG4967): G5S37_RS31905 (WP_165211077.1, 154 aa)
- PilW, Type IV pilus minor pilin/pseudopilin PilW (COG4966): G5S37_RS31910 (WP_165211080.1, 314 aa)
Not found in this genome: EpsS (COG6003), GspC (COG3031), GspN (COG6001), GspS (COG6002), ComE (COG4796), PilO (COG3167), FimV (COG3170), PilA (COG4969), PilJ (COG6004), PilX (COG4726), PilY1 (COG3419), PilX2 (COG6006), PilY2 (COG6005)
